Organism: Spirodela polyrhiza
Source: MapMan bin assignment (PLAZA 5.0)

Genes assigned to this bin (1):
- Spipo24G0008500

MapMan bin: Photosynthesis > photophosphorylation > ATP synthase complex > assembly > assembly factor (BFA1)
Identifier: 1.1.9.3.2
Parent bin: Photosynthesis > photophosphorylation > ATP synthase complex > assembly
